Triacylglycerol biosynthesis in Vigna angularis var. angularis

Class: Glycerolipid metabolism. Proteins placed by automatic annotation (unreviewed entries).

Member: diacylglycerol O-acyltransferase (EC 2.3.1.20); long-chain-alcohol O-fatty-acyltransferase (EC 2.3.1.75). Genes: Vigan.04G052500 (VIGAN_04052500, A0A0S3RS06), Vigan.04G052400 (VIGAN_04052400, A0A0S3RS53), Vigan.06G133200 (VIGAN_06133200, A0A0S3SBD1), Vigan.07G099100 (VIGAN_07099100, A0A0S3SHK6), Vigan.10G249900 (VIGAN_10249900, A0A0S3T6M2), Vigan.11G099000 (VIGAN_11099000, A0A0S3T907)
  an acyl-CoA + a 1,2-diacyl-sn-glycerol = a triacyl-sn-glycerol + CoA [RHEA:10868]
  a long chain fatty alcohol + a fatty acyl-CoA = a long-chain alcohol wax ester + CoA [RHEA:38443]
Other members. Genes: Vigan.01G489600 (VIGAN_01489600, A0A0S3R8D7), Vigan.02G304000 (VIGAN_02304000, A0A0S3RHW4)
